Thiamine metabolism in Medicago truncatula
Subsystem of Path2Models BMID000000140520, a genome-scale metabolic model of Medicago truncatula. It holds 10 reactions and 9 genes.
The model assigns no subsystems; reactions are grouped by the KEGG pathway of their KEGG reaction, so a group may be only a fragment of its pathway. Arrows are two-way because the pipeline did not curate directions.

- Thiamin triphosphate + ADP <=> ATP + Thiamine diphosphate in the intracellular. ATP:thiamine-diphosphate phosphotransferase (EC 2.7.4.15, 2.7.6.2), encoded by MTR_7g108680 or MTR_8g058440.
- H2O + Thiamine diphosphate <=> H(+) + thiamine(1+) monophosphate(2-) + phosphate in the intracellular. Thiamin diphosphate phosphohydrolase (EC 3.6.1.15), encoded by MTR_5g024200.
- H(+) + 2-Methyl-4-amino-5-hydroxymethylpyrimidine diphosphate + 4-methyl-5-(2-phosphonatooxyethyl)thiazole(2-) <=> diphosphate(3-) + thiamine(1+) monophosphate(2-) in the intracellular. 2-methyl-4-amino-5-hydroxymethylpyrimidine-diphosphate:4-methyl-5-(2-phosphoethyl)-thiazole 2-methyl-4-aminopyridine-5-methenyltransferase (EC 2.5.1.3), encoded by MTR_2g006350.
- ATP + thiamine(1+) monophosphate(2-) <=> ADP + Thiamine diphosphate in the intracellular. ATP:thiamin-phosphate phosphotransferase (EC 2.7.4.16), encoded by MTR_5g024200.
- H(+) + AMP + Thiamine diphosphate <=> ATP + Thiamine in the intracellular. ATP:thiamine diphosphotransferase (EC 2.7.6.2), encoded by MTR_7g108680 or MTR_8g058440.
- Thiamin triphosphate + H2O <=> H(+) + Thiamine diphosphate + phosphate in the intracellular. Thiamin-triphosphate phosphohydrolase (EC 3.6.1.28), encoded by MTR_7g108680 or MTR_8g058440.
- L-cysteine zwitterion + [Enzyme]-cysteine <=> L-alanine zwitterion + [Enzyme]-S-sulfanylcysteine in the intracellular. L-cysteine:[ThiI] sulfurtransferase (EC 2.8.1.7), encoded by MTR_3g083980 or MTR_5g014820.
- 2-Methyl-4-amino-5-hydroxymethylpyrimidine diphosphate + ADP <=> ATP + 4-amino-2-methyl-5-phosphonatomethylpyrimidine(2-) in the intracellular. ATP:4-amino-2-methyl-5-phosphomethylpyrimidine phosphotransferase (EC 2.7.4.7), encoded by MTR_2g006350.
- H(+) + ADP + 4-amino-2-methyl-5-phosphonatomethylpyrimidine(2-) <=> ATP + 4-amino-5-hydroxymethyl-2-methylpyrimidine in the intracellular. ATP:4-amino-5-hydroxymethyl-2-methylpyrimidine 5-phosphotransferase (EC 2.7.1.49), encoded by MTR_2g006350.
- H(+) + pyruvate + D-glyceraldehyde 3-phosphate <=> CO(2) + 1-deoxy-D-xylulose 5-phosphate(2-) in the intracellular. 1-Deoxy-D-xylulose-5-phosphate pyruvate-lyase (carboxylating) (EC 2.2.1.7), encoded by MTR_3g107740 or MTR_4g118640 or MTR_8g068300.